A KEGG organism pathway
Organism: Sulfitobacter sp. SK012 (Prokaryotes > Bacteria > Alphaproteobacteria > Sulfitobacter)
Projected from a reference pathway through KEGG orthologs, so not all of it need apply to this organism.

Reaction sequence 1 (genes listed for only part of it):
1. L-Tyrosine <=> 3-(4-Hydroxyphenyl)pyruvate. L-Tyrosine + 2-Oxoglutarate <=> 3-(4-Hydroxyphenyl)pyruvate + L-Glutamate (R00734, EC 2.6.1.1, 2.6.1.57, 2.6.1.9). Catalysed by aspartate aminotransferase: C1J03_16375; aspartate aminotransferase: C1J03_21360; histidinol-phosphate aminotransferase: C1J03_07355, C1J03_04360, C1J03_21760; aromatic-amino-acid transaminase: C1J03_24510.
2. 3-(4-Hydroxyphenyl)pyruvate => Homogentisate. 3-(4-Hydroxyphenyl)pyruvate + Oxygen <=> Homogentisate + CO2 (R02521, EC 1.13.11.27). Catalysed by 4-hydroxyphenylpyruvate dioxygenase: hppD (C1J03_08080).
3. Homogentisate => 4-Maleylacetoacetate. Homogentisate + Oxygen <=> 4-Maleylacetoacetate (R02519, EC 1.13.11.5). Catalysed by homogentisate 1,2-dioxygenase: C1J03_01055.
4. 4-Maleylacetoacetate => 4-Fumarylacetoacetate. Reaction R03181. No gene is listed for this step.
5. 4-Fumarylacetoacetate => Acetoacetate + Fumarate. Acetoacetate + Fumarate <=> 4-Fumarylacetoacetate + H2O (R01364, EC 3.7.1.2). Catalysed by fumarylacetoacetase: fahA (C1J03_01050).

Further reactions:
* 2-Hydroxy-5-carboxymethylmuconate semialdehyde <=> 5-Carboxymethyl-2-hydroxymuconate. 2-Hydroxy-5-carboxymethylmuconate semialdehyde + NAD+ + H2O <=> 5-Carboxymethyl-2-hydroxymuconate + NADH + H+ (R04418, EC 1.2.1.60). Catalysed by 5-carboxymethyl-2-hydroxymuconic-semialdehyde dehydrogenase: hpaE (C1J03_11480).
* 5-Carboxymethyl-2-hydroxymuconate <=> 5-Carboxy-2-oxohept-3-enedioate (R04379, EC 5.3.3.10). Catalysed by 5-carboxymethyl-2-hydroxymuconate isomerase: C1J03_11485.
* 3,4-Dihydroxy-L-phenylalanine => Dopamine. 3,4-Dihydroxy-L-phenylalanine <=> Dopamine + CO2 (R02080, EC 4.1.1.28). Catalysed by aromatic-L-amino-acid/L-tryptophan decarboxylase: C1J03_11470.
* L-Tyrosine => Tyramine. L-Tyrosine <=> Tyramine + CO2 (R00736, EC 4.1.1.28). Catalysed by aromatic-L-amino-acid/L-tryptophan decarboxylase: C1J03_11470.
* Tyramine => 4-Hydroxyphenylacetaldehyde. Tyramine + H2O + Oxygen <=> 4-Hydroxyphenylacetaldehyde + Ammonia + Hydrogen peroxide (R02382, EC 1.4.3.4). Catalysed by monoamine oxidase: C1J03_22220.
* 3-Fumarylpyruvate => Pyruvate + Fumarate. 3-Fumarylpyruvate + H2O <=> Fumarate + Pyruvate (R01085, EC 3.7.1.20). Catalysed by fumarylpyruvate hydrolase: C1J03_21565.
* 2-Hydroxyhepta-2,4-dienedioate => 2,4-Dihydroxyhept-2-enedioate. 2-Hydroxyhepta-2,4-dienedioate + H2O <=> 2,4-Dihydroxyhept-2-enedioate (R06897, EC 4.2.1.-). Catalysed by 2-oxo-hept-3-ene-1,7-dioate hydratase: hpaH (C1J03_11460).
* 2,4-Dihydroxyhept-2-enedioate => Succinate semialdehyde. Succinate semialdehyde + Pyruvate <=> 2,4-Dihydroxyhept-2-enedioate (R01647, EC 4.1.2.52). Catalysed by 4-hydroxy-2-oxoheptanedioate aldolase: C1J03_01770, C1J03_06245, C1J03_16915.
* Succinate semialdehyde => Succinate. Succinate semialdehyde + NAD+ + H2O <=> Succinate + NADH + H+ (R00713, EC 1.2.1.16). Catalysed by succinate-semialdehyde dehydrogenase / glutarate-semialdehyde dehydrogenase: C1J03_07170, C1J03_01240, gabD (C1J03_21630), C1J03_24790.
* Succinate semialdehyde => Succinate. Succinate semialdehyde + NADP+ + H2O <=> Succinate + NADPH + H+ (R00714, EC 1.2.1.16, 1.2.1.79). Catalysed by succinate-semialdehyde dehydrogenase / glutarate-semialdehyde dehydrogenase: C1J03_07170, C1J03_01240, gabD, C1J03_24790.
* 2-Oxohept-3-enedioate => 2,4-Dihydroxyhept-2-enedioate. 2-Oxohept-3-enedioate + H2O <=> 2,4-Dihydroxyhept-2-enedioate (R04132, EC 4.2.1.-). Catalysed by 2-oxo-hept-3-ene-1,7-dioate hydratase: hpaH.
* Dopamine => 3,4-Dihydroxyphenylacetaldehyde. Dopamine + H2O + Oxygen <=> 3,4-Dihydroxyphenylacetaldehyde + Ammonia + Hydrogen peroxide (R04300, EC 1.4.3.4). Catalysed by monoamine oxidase: C1J03_22220.
* 3-Methoxytyramine => 3-Methoxy-4-hydroxyphenylacetaldehyde. 3-Methoxytyramine + H2O + Oxygen <=> 3-Methoxy-4-hydroxyphenylacetaldehyde + Hydrogen peroxide + Ammonia (R04890, EC 1.4.3.4). Catalysed by monoamine oxidase: C1J03_22220.
* L-Noradrenaline => 3,4-Dihydroxymandelaldehyde. L-Noradrenaline + H2O + Oxygen <=> 3,4-Dihydroxymandelaldehyde + Ammonia + Hydrogen peroxide (R02532, EC 1.4.3.4). Catalysed by monoamine oxidase: C1J03_22220.
* L-Normetanephrine => 3-Methoxy-4-hydroxyphenylglycolaldehyde. L-Normetanephrine + H2O + Oxygen <=> 3-Methoxy-4-hydroxyphenylglycolaldehyde + Ammonia + Hydrogen peroxide (R04893, EC 1.4.3.4). Catalysed by monoamine oxidase: C1J03_22220.
* L-Adrenaline => 3,4-Dihydroxymandelaldehyde. L-Adrenaline + H2O + Oxygen <=> 3,4-Dihydroxymandelaldehyde + Methylamine + Hydrogen peroxide (R02919, EC 1.4.3.4). Catalysed by monoamine oxidase: C1J03_22220.
* L-Metanephrine => 3-Methoxy-4-hydroxyphenylglycolaldehyde. L-Metanephrine + H2O + Oxygen <=> 3-Methoxy-4-hydroxyphenylglycolaldehyde + Hydrogen peroxide + Methylamine (R04894, EC 1.4.3.4). Catalysed by monoamine oxidase: C1J03_22220.
* 3,4-Dihydroxyphenylethyleneglycol <=> 3,4-Dihydroxymandelaldehyde. 3,4-Dihydroxyphenylethyleneglycol + NAD+ <=> 3,4-Dihydroxymandelaldehyde + NADH + H+ (R04880, EC 1.1.1.1). Catalysed by S-(hydroxymethyl)glutathione dehydrogenase / alcohol dehydrogenase: C1J03_17665.

This pathway is Tyrosine metabolism - Sulfitobacter sp. SK012.
KEGG pathway sulz00350
Class: Metabolism > Amino acid metabolism
